One subsystem of EMBL GEMs Marinobacter nitratireducens AK21, a genome-scale metabolic model of Marinobacter nitratireducens AK21: 3 reactions and 3 genes.
The model file names no subsystems; reactions are grouped by the subsystem or pathway that their identifiers have in BiGG, VMH, KEGG or MetaCyc, so a group may be only a fragment of its pathway.

- L-Homoserine + Nicotinamide adenine dinucleotide <-> L-Aspartate 4-semialdehyde + H+ + Nicotinamide adenine dinucleotide - reduced in the cytosol. HSDx (EC 1.1.1.3), encoded by WP_036132024.1.
- L-Allo-threonine -> Acetaldehyde + Glycine in the cytosol. L-allo-Threonine Aldolase (EC 4.1.2.5), encoded by WP_036130201.1 or WP_036134687.1.
- L-Threonine -> Acetaldehyde + Glycine in the cytosol. Threonine aldolase (EC 4.1.2.5), encoded by WP_036130201.1 or WP_036134687.1.

Subsystem: Glycine, serine, alanine, and threonine metabolism